Pyridoxal 5'-phosphate biosynthesis in Ceraceosorus bombacis

Class: Cofactor biosynthesis. Proteins placed by automatic annotation (unreviewed entries).

Member: pyridoxal 5'-phosphate synthase (glutamine hydrolyzing) (EC 4.3.3.6). Genes: A0A0P1BG51
  aldehydo-D-ribose 5-phosphate + D-glyceraldehyde 3-phosphate + L-glutamine = pyridoxal 5'-phosphate + L-glutamate + phosphate + 3 H2O + H(+) [RHEA:31507]
